Organism: Gluconacetobacter aggeris. Proteins placed by automatic annotation (unreviewed entries).

Sub-pathway: alpha-ribazole from 5,6-dimethylbenzimidazole
Step 1 of 2: nicotinate-nucleotide--dimethylbenzimidazole phosphoribosyltransferase (EC 2.4.2.21). Genes: cobT (HLH36_03355, A0A7W4IQW1)
  5,6-dimethylbenzimidazole + nicotinate beta-D-ribonucleotide = alpha-ribazole 5'-phosphate + nicotinate + H(+) [RHEA:11196]

Pathway: alpha-ribazole biosynthesis (nucleoside biosynthesis) in Gluconacetobacter aggeris.
